AGORA2 Enterococcus faecium ERR2221317: Pyrimidine catabolism
Organism: Enterococcus faecium ERR2221317
6 reactions and 5 genes.

- dCMP + H2O + H+ ⇌ dUMP + Ammonium in the cytosol. DCMP Deaminase (EC 3.5.4.12), encoded by ERR2221317.contigs.RAST.CDS.876.
- Deoxycytidine + H2O + H+ → Deoxyuridine + Ammonium in the cytosol. Deoxycytidine Deaminase (EC 3.5.4.5), encoded by ERR2221317.contigs.RAST.CDS.186 or ERR2221317.contigs.RAST.CDS.1490.
- dUTP + H2O → dUMP + H+ + Diphosphate in the cytosol. DUTP Diphosphatase (EC 3.6.1.-, 3.6.1.23, 3.6.1.9), encoded by ERR2221317.contigs.RAST.CDS.1187.
- Cytidine + H2O + H+ → Ammonium + Uridine in the cytosol. Cytidine Deaminase (EC 3.5.4.5), encoded by ERR2221317.contigs.RAST.CDS.186 or ERR2221317.contigs.RAST.CDS.1490.
- phosphate + Uridine ⇌ alpha-D-Ribose 1-phosphate + uracil in the cytosol. Pyrimidine-Nucleoside Phosphorylase (Uracil) (EC 2.4.2.2, 2.4.2.3), encoded by ERR2221317.contigs.RAST.CDS.1492.
- cytosine + alpha-D-Ribose 1-phosphate ⇌ Cytidine + phosphate in the cytosol. pyrimidine nucleoside phosphorylase cytosine (EC 2.4.2.2), encoded by ERR2221317.contigs.RAST.CDS.1492.